Pathway: Fatty acid degradation - Algicella marina
KEGG pathway amaq00071
Organism: Algicella marina (Prokaryotes > Bacteria > Alphaproteobacteria > Algicella)
The steps and any description are KEGG's general ones. This genome's genes are matched to them by orthology.
Class: Metabolism > Lipid metabolism

beta-Oxidation (module M00087, partly present)
Step 1: Palmitoyl-CoA => trans-Hexadec-2-enoyl-CoA. Palmitoyl-CoA + FAD <=> trans-Hexadec-2-enoyl-CoA + FADH2 (R01279, EC 1.3.8.7). Catalysed by acyl-CoA dehydrogenase: GO499_02505, GO499_06425.
Step 2: trans-Hexadec-2-enoyl-CoA <=> (S)-3-Hydroxyhexadecanoyl-CoA. (S)-3-Hydroxyhexadecanoyl-CoA <=> trans-Hexadec-2-enoyl-CoA + H2O (R04738, EC 4.2.1.17). Catalysed by 3-hydroxyacyl-CoA dehydrogenase / enoyl-CoA hydratase / 3-hydroxybutyryl-CoA epimerase: GO499_10375.
Step 3: (S)-3-Hydroxyhexadecanoyl-CoA <=> 3-Oxopalmitoyl-CoA. (S)-3-Hydroxyhexadecanoyl-CoA + NAD+ <=> 3-Oxopalmitoyl-CoA + NADH + H+ (R04737, EC 1.1.1.35). Catalysed by 3-hydroxyacyl-CoA dehydrogenase / enoyl-CoA hydratase / 3-hydroxybutyryl-CoA epimerase: GO499_10375.
Step 4: 3-Oxopalmitoyl-CoA <=> Tetradecanoyl-CoA + Acetyl-CoA. Reaction R03991. No gene is listed for this step.
Step 5: Tetradecanoyl-CoA => trans-Tetradec-2-enoyl-CoA. Tetradecanoyl-CoA + FAD <=> trans-Tetradec-2-enoyl-CoA + FADH2 (R03990, EC 1.3.8.7). Catalysed by acyl-CoA dehydrogenase: GO499_02505, GO499_06425.
Step 6: trans-Tetradec-2-enoyl-CoA <=> (S)-3-Hydroxytetradecanoyl-CoA. (S)-3-Hydroxytetradecanoyl-CoA <=> trans-Tetradec-2-enoyl-CoA + H2O (R04740, EC 4.2.1.17). Catalysed by 3-hydroxyacyl-CoA dehydrogenase / enoyl-CoA hydratase / 3-hydroxybutyryl-CoA epimerase: GO499_10375.
Step 7: (S)-3-Hydroxytetradecanoyl-CoA <=> 3-Oxotetradecanoyl-CoA. (S)-3-Hydroxytetradecanoyl-CoA + NAD+ <=> 3-Oxotetradecanoyl-CoA + NADH (R04739, EC 1.1.1.35). Catalysed by 3-hydroxyacyl-CoA dehydrogenase / enoyl-CoA hydratase / 3-hydroxybutyryl-CoA epimerase: GO499_10375.
Step 8: 3-Oxotetradecanoyl-CoA <=> Lauroyl-CoA + Acetyl-CoA. Reaction R03858. No gene is listed for this step.
Step 9: Lauroyl-CoA => 2-trans-Dodecenoyl-CoA. Lauroyl-CoA + FAD <=> 2-trans-Dodecenoyl-CoA + FADH2 (R03857, EC 1.3.8.7). Catalysed by acyl-CoA dehydrogenase: GO499_02505, GO499_06425.
Step 10: 2-trans-Dodecenoyl-CoA <=> (S)-3-Hydroxydodecanoyl-CoA. (S)-3-Hydroxydodecanoyl-CoA <=> 2-trans-Dodecenoyl-CoA + H2O (R04170, EC 4.2.1.17). Catalysed by 3-hydroxyacyl-CoA dehydrogenase / enoyl-CoA hydratase / 3-hydroxybutyryl-CoA epimerase: GO499_10375.
Step 11: (S)-3-Hydroxydodecanoyl-CoA <=> 3-Oxododecanoyl-CoA. (S)-3-Hydroxydodecanoyl-CoA + NAD+ <=> 3-Oxododecanoyl-CoA + NADH + H+ (R04741, EC 1.1.1.35). Catalysed by 3-hydroxyacyl-CoA dehydrogenase / enoyl-CoA hydratase / 3-hydroxybutyryl-CoA epimerase: GO499_10375.
Step 12: 3-Oxododecanoyl-CoA <=> Decanoyl-CoA + Acetyl-CoA. Reaction R04742. No gene is listed for this step.
Step 13: Decanoyl-CoA => trans-Dec-2-enoyl-CoA. Decanoyl-CoA + FAD <=> trans-Dec-2-enoyl-CoA + FADH2 (R04754, EC 1.3.8.7). Catalysed by acyl-CoA dehydrogenase: GO499_02505, GO499_06425.
Step 14: trans-Dec-2-enoyl-CoA <=> (S)-Hydroxydecanoyl-CoA. (S)-Hydroxydecanoyl-CoA <=> trans-Dec-2-enoyl-CoA + H2O (R04744, EC 4.2.1.17). Catalysed by 3-hydroxyacyl-CoA dehydrogenase / enoyl-CoA hydratase / 3-hydroxybutyryl-CoA epimerase: GO499_10375.
Step 15: (S)-Hydroxydecanoyl-CoA <=> 3-Oxodecanoyl-CoA. Reaction R04743. No gene is listed for this step.
Step 16: 3-Oxodecanoyl-CoA <=> Octanoyl-CoA + Acetyl-CoA. Reaction R03778. No gene is listed for this step.
Step 17: Octanoyl-CoA => trans-Oct-2-enoyl-CoA. Octanoyl-CoA + FAD <=> trans-Oct-2-enoyl-CoA + FADH2 (R03777, EC 1.3.8.7). Catalysed by acyl-CoA dehydrogenase: GO499_02505, GO499_06425.
Step 18: trans-Oct-2-enoyl-CoA <=> (S)-3-Hydroxyoctanoyl-CoA. (S)-3-Hydroxyoctanoyl-CoA <=> trans-Oct-2-enoyl-CoA + H2O (R04746, EC 4.2.1.17). Catalysed by 3-hydroxyacyl-CoA dehydrogenase / enoyl-CoA hydratase / 3-hydroxybutyryl-CoA epimerase: GO499_10375.
Step 19: (S)-3-Hydroxyoctanoyl-CoA <=> 3-Oxooctanoyl-CoA. (S)-3-Hydroxyoctanoyl-CoA + NAD+ <=> 3-Oxooctanoyl-CoA + NADH + H+ (R04745, EC 1.1.1.35). Catalysed by 3-hydroxyacyl-CoA dehydrogenase / enoyl-CoA hydratase / 3-hydroxybutyryl-CoA epimerase: GO499_10375.
Step 20: 3-Oxooctanoyl-CoA <=> Hexanoyl-CoA + Acetyl-CoA. Reaction R04747. No gene is listed for this step.
Step 21: Hexanoyl-CoA => trans-Hex-2-enoyl-CoA. Hexanoyl-CoA + FAD <=> trans-Hex-2-enoyl-CoA + FADH2 (R04751, EC 1.3.8.7). Catalysed by acyl-CoA dehydrogenase: GO499_02505, GO499_06425.
Step 22: trans-Hex-2-enoyl-CoA <=> (S)-Hydroxyhexanoyl-CoA. (S)-Hydroxyhexanoyl-CoA <=> trans-Hex-2-enoyl-CoA + H2O (R04749, EC 4.2.1.17). Catalysed by 3-hydroxyacyl-CoA dehydrogenase / enoyl-CoA hydratase / 3-hydroxybutyryl-CoA epimerase: GO499_10375.
Step 23: (S)-Hydroxyhexanoyl-CoA <=> 3-Oxohexanoyl-CoA. (S)-Hydroxyhexanoyl-CoA + NAD+ <=> 3-Oxohexanoyl-CoA + NADH + H+ (R04748, EC 1.1.1.35). Catalysed by 3-hydroxyacyl-CoA dehydrogenase / enoyl-CoA hydratase / 3-hydroxybutyryl-CoA epimerase: GO499_10375.
Step 24: 3-Oxohexanoyl-CoA <=> Butanoyl-CoA + Acetyl-CoA. Acetyl-CoA + Butanoyl-CoA <=> CoA + 3-Oxohexanoyl-CoA (R01177, EC 2.3.1.9). Catalysed by acetyl-CoA C-acetyltransferase: GO499_00485, GO499_09065, GO499_10355, GO499_18500.
Step 25: Butanoyl-CoA => Crotonoyl-CoA. Butanoyl-CoA + FAD <=> FADH2 + Crotonoyl-CoA (R01175, EC 1.3.8.7). Catalysed by acyl-CoA dehydrogenase: GO499_02505, GO499_06425.
Step 26: Crotonoyl-CoA <=> (S)-3-Hydroxybutanoyl-CoA. (S)-3-Hydroxybutanoyl-CoA <=> Crotonoyl-CoA + H2O (R03026, EC 4.2.1.17). Catalysed by 3-hydroxyacyl-CoA dehydrogenase / enoyl-CoA hydratase / 3-hydroxybutyryl-CoA epimerase: GO499_10375.
Step 27: (S)-3-Hydroxybutanoyl-CoA <=> Acetoacetyl-CoA. (S)-3-Hydroxybutanoyl-CoA + NAD+ <=> Acetoacetyl-CoA + NADH + H+ (R01975, EC 1.1.1.35). Catalysed by 3-hydroxyacyl-CoA dehydrogenase / enoyl-CoA hydratase / 3-hydroxybutyryl-CoA epimerase: GO499_10375.
Step 28: Acetoacetyl-CoA <=> Acetyl-CoA. 2 Acetyl-CoA <=> CoA + Acetoacetyl-CoA (R00238, EC 2.3.1.9). Catalysed by acetyl-CoA C-acetyltransferase: GO499_00485, GO499_09065, GO499_10355, GO499_18500.

Further reactions
- Hexadecanoic acid <=> Palmitoyl-CoA. ATP + Hexadecanoic acid + CoA <=> AMP + Palmitoyl-CoA + Diphosphate (R01280, EC 6.2.1.3). Catalysed by long-chain-fatty-acid---CoA ligase: GO499_13545.
- (S)-3-Hydroxybutanoyl-CoA <=> (R)-3-Hydroxybutanoyl-CoA (R03276, EC 5.1.2.3). Catalysed by 3-hydroxyacyl-CoA dehydrogenase / enoyl-CoA hydratase / 3-hydroxybutyryl-CoA epimerase: GO499_10375.
- Glutaryl-CoA => Crotonoyl-CoA. Glutaryl-CoA + FAD <=> FADH2 + Crotonoyl-CoA + CO2 (R02487, EC 1.3.8.6). Catalysed by glutaryl-CoA dehydrogenase: GO499_11420.
- Primary alcohol <=> Aldehyde. Primary alcohol + NAD+ <=> Aldehyde + NADH + H+ (R00623, EC 1.1.1.1). Catalysed by S-(hydroxymethyl)glutathione dehydrogenase / alcohol dehydrogenase: GO499_14810, GO499_15630.
- Aldehyde <=> Fatty acid. Aldehyde + NAD+ + H2O <=> Fatty acid + NADH + H+ (R00631, EC 1.2.1.3). Catalysed by aldehyde dehydrogenase (NAD+): GO499_14920.
- Fatty acid => omega-Hydroxy fatty acid. Fatty acid + Oxygen + 2 Reduced rubredoxin + 2 H+ <=> omega-Hydroxy fatty acid + 2 Oxidized rubredoxin + H2O (R01347, EC 1.14.15.3). Catalysed by alkane 1-monooxygenase: GO499_17055.
- Oxidized rubredoxin => Reduced rubredoxin. 2 Reduced rubredoxin + NAD+ + H+ <=> 2 Oxidized rubredoxin + NADH (R02000, EC 1.18.1.3). Catalysed by 3-phenylpropionate/trans-cinnamate dioxygenase ferredoxin reductase component: GO499_15495.
- Reduced rubredoxin + Alkane => Primary alcohol + Oxidized rubredoxin. Alkane + 2 Reduced rubredoxin + Oxygen + 2 H+ <=> 2 Oxidized rubredoxin + Primary alcohol + H2O (R02281, EC 1.14.15.3). Catalysed by alkane 1-monooxygenase: GO499_17055.

Modules complete in this genome
- beta-Oxidation, acyl-CoA synthesis (M00086)
